LPS core biosynthesis in Oceanibaculum indicum P24

Class: Bacterial outer membrane biogenesis. Proteins placed by automatic annotation (unreviewed entries).

Member: D-glycero-beta-D-manno-heptose 1-phosphate adenylyltransferase (EC 2.7.7.70); D-glycero-beta-D-manno-heptose-7-phosphate kinase (EC 2.7.1.167). Genes: hldE (P24_16507, K2JFJ2)
  D-glycero-beta-D-manno-heptose 1-phosphate + ATP + H(+) = ADP-D-glycero-beta-D-manno-heptose + diphosphate [RHEA:27465]
  D-glycero-beta-D-manno-heptose 7-phosphate + ATP = D-glycero-beta-D-manno-heptose 1,7-bisphosphate + ADP + H(+) [RHEA:27473]
Member: lipid IVA 3-deoxy-D-manno-octulosonic acid transferase (EC 2.4.99.12). Genes: P24_16977 (K2J175)
  lipid IVA (E. coli) + CMP-3-deoxy-beta-D-manno-octulosonate = alpha-Kdo-(2->6)-lipid IVA (E. coli) + CMP + H(+) [RHEA:28066]
